# Chromatin organisation > nucleosome remodeling > SWR1 chromatin remodeling complex > SWR1/NuA4-complexes shared module

Organism: Zea mays
Source: MapMan bin assignment (MapMan store resource 537)

Chromatin organisation > nucleosome remodeling > SWR1 chromatin remodeling complex > SWR1/NuA4-complexes shared module > component ARP4 (1):
- LOC100279759 (uncharacterized LOC100279759)

Chromatin organisation > nucleosome remodeling > SWR1 chromatin remodeling complex > SWR1/NuA4-complexes shared module > component YAF9 (1):
LOC100273936

Chromatin organisation > nucleosome remodeling > SWR1 chromatin remodeling complex > SWR1/NuA4-complexes shared module > recruitment factor component SWC4 (2):
- LOC100284452 (DNA methyltransferase 1-associated protein 1)
- Zm00001d033410

Identifier: 12.4.4.7
Parent bin: Chromatin organisation > nucleosome remodeling > SWR1 chromatin remodeling complex
Child terms with annotated genes: Chromatin organisation > nucleosome remodeling > SWR1 chromatin remodeling complex > SWR1/NuA4-complexes shared module > component ARP4 (1); Chromatin organisation > nucleosome remodeling > SWR1 chromatin remodeling complex > SWR1/NuA4-complexes shared module > component YAF9 (1); Chromatin organisation > nucleosome remodeling > SWR1 chromatin remodeling complex > SWR1/NuA4-complexes shared module > recruitment factor component SWC4 (2)
